Pathway: Other glycan degradation - Flavobacterium endoglycinae
KEGG pathway fen00511
Organism: Flavobacterium endoglycinae (Prokaryotes > Bacteria > Bacteroidota > Flavobacterium)
Derived from the reference map by orthology, which does not show that the pathway is active here.
Class: Metabolism > Glycan biosynthesis and metabolism

Genes:
* J0383_01135: DUF4982 domain-containing protein [K01190; EC 3.2.1.23]
* J0383_05385: DUF4981 domain-containing protein [K01190; EC 3.2.1.23]
* J0383_12270: DUF4982 domain-containing protein [K01190; EC 3.2.1.23]
* J0383_20575: DUF4982 domain-containing protein [K01190; EC 3.2.1.23]
* J0383_20655: DUF4982 domain-containing protein [K01190; EC 3.2.1.23]
* J0383_20975: DUF4981 domain-containing protein [K01190; EC 3.2.1.23]
* J0383_21110: DUF4982 domain-containing protein [K01190; EC 3.2.1.23]
* J0383_21950: DUF4981 domain-containing protein [K01190; EC 3.2.1.23]
* J0383_23585: DUF4982 domain-containing protein [K01190; EC 3.2.1.23]
* J0383_23590: DUF4981 domain-containing protein [K01190; EC 3.2.1.23]
* J0383_05380: family 20 glycosylhydrolase [K12373; EC 3.2.1.52]
* J0383_12780: family 20 glycosylhydrolase [K12373; EC 3.2.1.52]
* J0383_18580: family 20 glycosylhydrolase [K12373; EC 3.2.1.52]
* J0383_22170: glycoside hydrolase family 2 protein [K01192; EC 3.2.1.25]
* J0383_05375: alpha-L-fucosidase [K01206; EC 3.2.1.51]
* J0383_05435: alpha-L-fucosidase [K01206; EC 3.2.1.51]
* J0383_22010: alpha-L-fucosidase [K01206; EC 3.2.1.51]
* J0383_23595: alpha-L-fucosidase [K01206; EC 3.2.1.51]
* J0383_12305: glycoside hydrolase family 95 protein [K15923; EC 3.2.1.51]
* J0383_21070: glycoside hydrolase family 95 protein [K15923; EC 3.2.1.51]
* J0383_05390: N(4)-(beta-N-acetylglucosaminyl)-L-asparaginase [K01444; EC 3.5.1.26]
* J0383_06025: RICIN domain-containing protein [K01201; EC 3.2.1.45]
* J0383_08045: glucosylceramidase [K01201; EC 3.2.1.45]
* J0383_08065: glucosylceramidase [K01201; EC 3.2.1.45]
* J0383_08070: glycoside hydrolase family 30 protein [K01201; EC 3.2.1.45]
* J0383_08075: glycoside hydrolase family 30 protein [K01201; EC 3.2.1.45]
